UMP biosynthesis via de novo pathway in Peromyscus maniculatus bairdii

Class: Pyrimidine metabolism. Proteins placed by automatic annotation (unreviewed entries).

Sub-pathway: (S)-dihydroorotate from bicarbonate
Step 2 of 3: aspartate carbamoyltransferase (EC 2.1.3.2); carbamoyl-phosphate synthase (glutamine-hydrolyzing) (EC 6.3.5.5); dihydroorotase (EC 3.5.2.3); carbamoyl-phosphate synthase (ammonia) (EC 6.3.4.16); glutaminase (EC 3.5.1.2). Genes: Cad (A0A6I9MAV8)
  carbamoyl phosphate + L-aspartate = N-carbamoyl-L-aspartate + phosphate + H(+) [RHEA:20013]
  hydrogencarbonate + L-glutamine + 2 ATP + H2O = carbamoyl phosphate + L-glutamate + 2 ADP + phosphate + 2 H(+) [RHEA:18633]
  (S)-dihydroorotate + H2O = N-carbamoyl-L-aspartate + H(+) [RHEA:24296]
  hydrogencarbonate + NH4(+) + 2 ATP = carbamoyl phosphate + 2 ADP + phosphate + 2 H(+) [RHEA:18029]
  L-glutamine + H2O = L-glutamate + NH4(+) [RHEA:15889]

Sub-pathway: orotate from (S)-dihydroorotate (quinone route)
Step 1 of 1: dihydroorotate dehydrogenase (quinone) (EC 1.3.5.2). Genes: Dhodh (A0A6I9L785)
  (S)-dihydroorotate + a quinone = orotate + a quinol [RHEA:30187]

Sub-pathway: UMP from orotate
Step 2 of 2: orotidine-5'-phosphate decarboxylase (EC 4.1.1.23); orotate phosphoribosyltransferase (EC 2.4.2.10). Genes: Umps (A0A6I9L823)
  orotidine 5'-phosphate + H(+) = UMP + CO2 [RHEA:11596]
  orotidine 5'-phosphate + diphosphate = orotate + 5-phospho-alpha-D-ribose 1-diphosphate [RHEA:10380]
